Chorismate biosynthesis in Rhodophyticola porphyridii

Class: Metabolic intermediate biosynthesis. Proteins placed by automatic annotation (unreviewed entries).

Sub-pathway: chorismate from D-erythrose 4-phosphate and phosphoenolpyruvate
Step 2 of 7: 3-dehydroquinate synthase (EC 4.2.3.4). Genes: aroB (D9R08_10000, A0A3L9Y0M7)
  7-phospho-2-dehydro-3-deoxy-D-arabino-heptonate = 3-dehydroquinate + phosphate [RHEA:21968]
Step 3 of 7: 3-dehydroquinate dehydratase (EC 4.2.1.10). Genes: aroQ (D9R08_13995, A0A3L9XY14)
  3-dehydroquinate = 3-dehydroshikimate + H2O [RHEA:21096]
Step 4 of 7: shikimate dehydrogenase (NADP(+)) (EC 1.1.1.25). Genes: aroE (D9R08_08505, A0A3L9Y9S1)
  shikimate + NADP(+) = 3-dehydroshikimate + NADPH + H(+) [RHEA:17737]
Step 5 of 7: shikimate kinase (EC 2.7.1.71). Genes: aroK (D9R08_10005, A0A3L9Y1U4)
  shikimate + ATP = 3-phosphoshikimate + ADP + H(+) [RHEA:13121]
Step 6 of 7: 3-phosphoshikimate 1-carboxyvinyltransferase (EC 2.5.1.19). Genes: aroA (D9R08_03440, A0A3L9Y9L8)
  3-phosphoshikimate + phosphoenolpyruvate = 5-O-(1-carboxyvinyl)-3-phosphoshikimate + phosphate [RHEA:21256]
Step 7 of 7: chorismate synthase (EC 4.2.3.5). Genes: aroC (D9R08_00495, A0A3L9Y7L5)
  5-O-(1-carboxyvinyl)-3-phosphoshikimate = chorismate + phosphate [RHEA:21020]
